# Glycolysis / Gluconeogenesis - Daphnia pulicaria
KEGG pathway dpz00010
Organism: Daphnia pulicaria (Eukaryotes > Animals > other Arthropods > Crustaceans)
Derived from the reference map by orthology, which does not show that the pathway is active here.
Class: Metabolism > Carbohydrate metabolism

## Glycolysis (Embden-Meyerhof pathway), glucose => pyruvate (module M00001, complete in this genome)
1) alpha-D-Glucose => alpha-D-Glucose 6-phosphate. ATP + alpha-D-Glucose <=> ADP + alpha-D-Glucose 6-phosphate (R01786, EC 2.7.1.1). Catalysed by hexokinase: 124349685, Hex-A (124352600).
2) alpha-D-Glucose 6-phosphate <=> D-Fructose 6-phosphate (R13199, EC 5.3.1.9). Catalysed by glucose-6-phosphate isomerase: Pgi (124316213), 124320556.
3) D-Fructose 6-phosphate => D-Fructose 1,6-bisphosphate. ATP + D-Fructose 6-phosphate <=> ADP + D-Fructose 1,6-bisphosphate (R00756, EC 2.7.1.11). Catalysed by 6-phosphofructokinase 1: Pfk (124348878).
4) D-Fructose 1,6-bisphosphate <=> Glycerone phosphate + D-Glyceraldehyde 3-phosphate (R01068, EC 4.1.2.13). Catalysed by fructose-bisphosphate aldolase, class I: Ald1 (124342757).
5) Glycerone phosphate <=> D-Glyceraldehyde 3-phosphate. D-Glyceraldehyde 3-phosphate <=> Glycerone phosphate (R01015, EC 5.3.1.1). Catalysed by triosephosphate isomerase (TIM): Tpi (124328417).
6) D-Glyceraldehyde 3-phosphate <=> 3-Phospho-D-glyceroyl phosphate. D-Glyceraldehyde 3-phosphate + Orthophosphate + NAD+ <=> 3-Phospho-D-glyceroyl phosphate + NADH + H+ (R01061, EC 1.2.1.12). Catalysed by glyceraldehyde 3-phosphate dehydrogenase (phosphorylating): 124344196.
7) 3-Phospho-D-glyceroyl phosphate <=> 3-Phospho-D-glycerate. ATP + 3-Phospho-D-glycerate <=> ADP + 3-Phospho-D-glyceroyl phosphate (R01512, EC 2.7.2.3). Catalysed by phosphoglycerate kinase: Pgk (124344427).
8) 3-Phospho-D-glycerate <=> 2-Phospho-D-glycerate. 2-Phospho-D-glycerate <=> 3-Phospho-D-glycerate (R01518, EC 5.4.2.11). Catalysed by 2,3-bisphosphoglycerate-dependent phosphoglycerate mutase: 124341276.
9) 2-Phospho-D-glycerate <=> Phosphoenolpyruvate. 2-Phospho-D-glycerate <=> Phosphoenolpyruvate + H2O (R00658, EC 4.2.1.11). Catalysed by enolase 1/2/3: Eno (124311192).
10) Phosphoenolpyruvate => Pyruvate. ATP + Pyruvate <=> ADP + Phosphoenolpyruvate (R00200, EC 2.7.1.40). Catalysed by pyruvate kinase: 124314077.

## Gluconeogenesis, oxaloacetate => fructose-6P (module M00003, complete in this genome)
1) Oxaloacetate => Phosphoenolpyruvate. GTP + Oxaloacetate <=> GDP + Phosphoenolpyruvate + CO2 (R00431, EC 4.1.1.32). Catalysed by phosphoenolpyruvate carboxykinase (GTP): 124312957, 124321002, 124312517. Alternatively: ITP + Oxaloacetate <=> IDP + Phosphoenolpyruvate + CO2 (R00726, EC 4.1.1.32). Catalysed by phosphoenolpyruvate carboxykinase (GTP): 124312957, 124321002, 124312517.
2) Phosphoenolpyruvate <=> 2-Phospho-D-glycerate. Reaction R00658 (Eno), as in step 9 of module M00001.
3) 2-Phospho-D-glycerate <=> 3-Phospho-D-glycerate. Reaction R01518 (124341276), as in step 8 of module M00001.
4) 3-Phospho-D-glycerate <=> 3-Phospho-D-glyceroyl phosphate. Reaction R01512 (Pgk), as in step 7 of module M00001.
5) 3-Phospho-D-glyceroyl phosphate <=> D-Glyceraldehyde 3-phosphate. Reaction R01061 (124344196), as in step 6 of module M00001.
6) D-Glyceraldehyde 3-phosphate <=> Glycerone phosphate. Reaction R01015 (Tpi), as in step 5 of module M00001.
7) Glycerone phosphate + D-Glyceraldehyde 3-phosphate <=> D-Fructose 1,6-bisphosphate. Reaction R01068 (Ald1), as in step 4 of module M00001.
8) D-Fructose 1,6-bisphosphate => D-Fructose 6-phosphate. D-Fructose 1,6-bisphosphate + H2O <=> D-Fructose 6-phosphate + Orthophosphate (R00762, EC 3.1.3.11). Catalysed by fructose-1,6-bisphosphatase I: fbp (124329321).

## Pyruvate oxidation, pyruvate => acetyl-CoA (module M00307, complete in this genome)
1) Pyruvate + Thiamin diphosphate => 2-(alpha-Hydroxyethyl)thiamine diphosphate. Pyruvate + Thiamin diphosphate <=> 2-(alpha-Hydroxyethyl)thiamine diphosphate + CO2 (R00014, EC 1.2.4.1). Catalysed by pyruvate dehydrogenase E1 component subunit alpha: 124336270; pyruvate dehydrogenase E1 component subunit beta: Pdhb (124337072).
2) 2-(alpha-Hydroxyethyl)thiamine diphosphate + Enzyme N6-(lipoyl)lysine <=> [Dihydrolipoyllysine-residue acetyltransferase] S-acetyldihydrolipoyllysine + Thiamin diphosphate (R03270, EC 1.2.4.1). Catalysed by pyruvate dehydrogenase E1 component subunit alpha: 124336270; pyruvate dehydrogenase E1 component subunit beta: Pdhb.
3) [Dihydrolipoyllysine-residue acetyltransferase] S-acetyldihydrolipoyllysine <=> Acetyl-CoA + Enzyme N6-(dihydrolipoyl)lysine. Acetyl-CoA + Enzyme N6-(dihydrolipoyl)lysine <=> CoA + [Dihydrolipoyllysine-residue acetyltransferase] S-acetyldihydrolipoyllysine (R02569, EC 2.3.1.12). Catalysed by pyruvate dehydrogenase E2 component (dihydrolipoyllysine-residue acetyltransferase): muc (124341043).
- Alternative to steps 1-3: Pyruvate => Acetyl-CoA. Pyruvate + CoA + NAD+ <=> Acetyl-CoA + CO2 + NADH + H+ (R00209, EC 1.2.1.104). Catalysed by pyruvate dehydrogenase E1 component subunit alpha: 124336270; pyruvate dehydrogenase E1 component subunit beta: Pdhb; dihydrolipoyl dehydrogenase: 124312684; pyruvate dehydrogenase E2 component (dihydrolipoyllysine-residue acetyltransferase): muc.
4) Enzyme N6-(dihydrolipoyl)lysine <=> Enzyme N6-(lipoyl)lysine. Enzyme N6-(dihydrolipoyl)lysine + NAD+ <=> Enzyme N6-(lipoyl)lysine + NADH + H+ (R07618, EC 1.8.1.4). Catalysed by dihydrolipoyl dehydrogenase: 124312684.

## Further reactions
- alpha-D-Glucose <=> beta-D-Glucose (R01602, EC 5.1.3.3). Catalysed by aldose 1-epimerase: 124344405, 124311991.
- beta-D-Glucose => beta-D-Glucose 6-phosphate. ATP + beta-D-Glucose <=> ADP + beta-D-Glucose 6-phosphate (R01600, EC 2.7.1.1). Catalysed by hexokinase: 124349685, Hex-A.
- alpha-D-Glucose 6-phosphate => alpha-D-Glucose. alpha-D-Glucose 6-phosphate + H2O <=> alpha-D-Glucose + Orthophosphate (R01788, EC 3.1.3.9). Catalysed by glucose-6-phosphatase: 124316377, 124316387, 124316388.
- alpha-D-Glucose 6-phosphate <=> beta-D-Glucose 6-phosphate (R02739, EC 5.1.3.15, 5.3.1.9). Catalysed by glucose-6-phosphate 1-epimerase: 124349917; glucose-6-phosphate isomerase: Pgi, 124320556.
- alpha-D-Glucose 6-phosphate <=> beta-D-Fructose 6-phosphate (R02740, EC 5.3.1.9). Catalysed by glucose-6-phosphate isomerase: Pgi, 124320556.
- 2,3-Bisphospho-D-glycerate => 2-Phospho-D-glycerate. 2,3-Bisphospho-D-glycerate + H2O <=> 2-Phospho-D-glycerate + Orthophosphate (R09532, EC 3.1.3.80). Catalysed by multiple inositol-polyphosphate phosphatase / 2,3-bisphosphoglycerate 3-phosphatase: 124350640, 124350643, 124313888, 124326166.
- Acetate => Acetyl-CoA. ATP + Acetate + CoA <=> AMP + Diphosphate + Acetyl-CoA (R00235, EC 6.2.1.1). Catalysed by acetyl-CoA synthetase: 124336114, 124311025.
- Acetaldehyde <=> Acetate. Acetaldehyde + NAD+ + H2O <=> Acetate + NADH + H+ (R00710, EC 1.2.1.3). Catalysed by aldehyde dehydrogenase (NAD+): Aldh (124341025), 124348656, 124349347, 124326146; aldehyde dehydrogenase family 9 member A1: 124344155; aldehyde dehydrogenase family 7 member A1: Aldh7A1 (124315031).
- Acetaldehyde <=> Acetate. Acetaldehyde + NADP+ + H2O <=> Acetate + NADPH + H+ (R00711, EC 1.2.1.5). Catalysed by aldehyde dehydrogenase (NAD(P)+): Aldh-III (124341936).
- (S)-Lactate <=> Pyruvate. (S)-Lactate + NAD+ <=> Pyruvate + NADH + H+ (R00703, EC 1.1.1.27). Catalysed by L-lactate dehydrogenase: 124348458, 124336145.
- Ethanol <=> Acetaldehyde. Ethanol + NADP+ <=> Acetaldehyde + NADPH + H+ (R00746, EC 1.1.1.2). Catalysed by alcohol dehydrogenase (NADP+): 124313211, 124343715, 124343716.
- Ethanol <=> Acetaldehyde. Ethanol + NAD+ <=> Acetaldehyde + NADH + H+ (R00754, EC 1.1.1.1). Catalysed by S-(hydroxymethyl)glutathione dehydrogenase / alcohol dehydrogenase: Fdh (124315855), 124349783.
- D-Glucose 1-phosphate <=> alpha-D-Glucose 6-phosphate (R00959, EC 5.4.2.2). Catalysed by phosphoglucomutase: Pgm1 (124314957); phosphoglucomutase / phosphopentomutase: Pgm2a (124327075).

## Other genes on the map
- 124344069: dihydrolipoyllysine-residue acetyltransferase component of pyruvate dehydrogenase complex-like [K13997]

## Modules complete in this genome
- Glycolysis, core module involving three-carbon compounds (M00002)
- Gluconeogenesis, oxaloacetate => fructose-6P (M00003)
- Glycolysis (Embden-Meyerhof pathway), glucose => pyruvate (M00001)
- Pyruvate oxidation, pyruvate => acetyl-CoA (M00307)
